EMBL GEMs Kriegella aquimaris DSM 19886: Lysine biosynthesis
Organism: Kriegella aquimaris DSM 19886
4 reactions and 3 genes.
The model file names no subsystems; reactions are grouped by the subsystem or pathway that their identifiers have in BiGG, VMH, KEGG or MetaCyc, so a group may be only a fragment of its pathway.

1. Dihydrodipicolinate reductase (NADH) reversible, EC 1.3.1.26
   2,3-Dihydrodipicolinate + H+ + NADH ⇌ NAD+ + 2,3,4,5-Tetrahydrodipicolinate  (cytosol)
   Genes: WP_089885377.1

2. L-2,3,4,5-tetrahydrodipicolinate N2-acetyltransferase, EC 2.3.1.89
   Acetyl-CoA + H2O + 2,3,4,5-Tetrahydrodipicolinate → CoA + N-Acetyl-L-2-amino-6-oxopimelate  (cytosol)
   Genes: WP_089889041.1

3. E N-acetyl-L,L-diaminopimelate aminotransferase, EC 2.6.1.-
   L-Glutamate + N-Acetyl-L-2-amino-6-oxopimelate ⇌ 2-Oxoglutarate + N6-Acetyl-LL-2,6-diaminoheptanedioate  (cytosol)
   Genes: WP_089887717.1

4. N-acetyl-L,L-diaminopimelate deacetylase, EC 3.5.1.47
   H2O + N6-Acetyl-LL-2,6-diaminoheptanedioate ⇌ LL-2,6-Diaminoheptanedioate + Acetate  (cytosol)